A KEGG organism pathway
Organism: Spiribacter curvatus (Prokaryotes > Bacteria > other Gammaproteobacteria > Spiribacter)
Genes are placed on KEGG's reference pathway by orthology. The organism may not use every step.

## Genes
* SPICUR_00420: hypothetical protein [K02557]
* SPICUR_00455: RNA polymerase sigma factor RpoD [K03086]
* SPICUR_07800: hypothetical protein [K03092]

This pathway is Flagellar assembly - Spiribacter curvatus.
KEGG pathway spiu02040
Class: Cellular Processes > Cell motility
